Murein Recycling in Paracoccus isoporae DSM 22220
Subsystem of EMBL GEMs Paracoccus isoporae DSM 22220, a genome-scale metabolic model of Paracoccus isoporae DSM 22220. It holds 27 reactions and 21 genes.
The model file names no subsystems; reactions are grouped by the subsystem or pathway that their identifiers have in BiGG, VMH, KEGG or MetaCyc, so a group may be only a fragment of its pathway.

1. L-alanyl-gamma-L-glutamate peptidase (LALGP), EC 3.4.13.18
   L-alanine-L-glutamate + H2O => L-Alanine + L-Glutamate  (cytosol)
   Genes: WP_090525610.1

2. Murein D,D-endopeptidase (murein5px4p) (periplasm) (MDDEP3pp)
   H2O + Two disacharide linked murein units, pentapeptide crosslinked tetrapeptide (A2pm->D-ala) (middle of chain) => Two linked disacharide pentapeptide and tetrapeptide murein units (uncrosslinked, middle of chain)  (periplasm)
   Genes: WP_090520546.1 or WP_090523293.1

3. Murein D,D-endopeptidase (murein4px4px4p) (periplasm) (MDDEP4pp)
   H2O + Three disacharide linked murein units (tetrapeptide crosslinked tetrapeptide (A2pm->D-ala) & tetrapeptide corsslinked tetrapeptide (A2pm->D-ala)) (middle of chain) => Three disacharide linked murein units (tetrapeptide crosslinked tetrapeptide (A2pm->D-ala), one uncrosslinked tetrapaptide) (middle of chain)  (periplasm)
   Genes: WP_090520546.1 or WP_090523293.1

4. Murein lytic transglycosylase (murein4px4p4p) (periplasm) (MLTGY4pp)
   Three disacharide linked murein units (tetrapeptide crosslinked tetrapeptide (A2pm->D-ala), one uncrosslinked tetrapaptide) (middle of chain) => N-Acetyl-D-glucosamine(anhydrous)N-Acetylmuramyl-tetrapeptide + Two disacharide linked murein units, tetrapeptide corsslinked tetrapeptide (A2pm->D-ala) (middle of chain)  (periplasm)
   Genes: WP_090520960.1 or WP_090523396.1 or WP_090524358.1 or WP_090525142.1

5. N-Acetyl-D-glucosamine(anhydrous)N-Acetylmuramyl-tetrapeptide amidase (periplasm) (AGM4PApp)
   N-Acetyl-D-glucosamine(anhydrous)N-Acetylmuramyl-tetrapeptide + H2O => L-alanine-D-glutamate-meso-2,6-diaminoheptanedioate-D-alanine + N-Acetyl-D-glucosamine(anhydrous)N-Acetylmuramic acid  (periplasm)
   Genes: WP_090521514.1

6. Tetrapeptide (LalaDgluMdapDala) transport via ABC system (periplasm) (4PEPTabcpp)
   ATP [cytosol] + H2O [cytosol] + L-alanine-D-glutamate-meso-2,6-diaminoheptanedioate-D-alanine [periplasm] => L-alanine-D-glutamate-meso-2,6-diaminoheptanedioate-D-alanine [cytosol] + ADP [cytosol] + H+ [cytosol] + Phosphate [cytosol]
   Genes: WP_090521521.1 and WP_090521523.1 and WP_090521525.1 and WP_090521526.1 and WP_090521899.1

7. Tetrapeptide L,D-carboxypeptidase (4PCP)
   L-alanine-D-glutamate-meso-2,6-diaminoheptanedioate-D-alanine + H2O => L-alanine-D-glutamate-meso-2,6-diaminoheptanedioate + D-Alanine  (cytosol)

8. UDP-N-acetylmuramate:L-alanyl-gamma-D-glutamyl-meso-diaminopimelate ligase (UM3PL)
   L-alanine-D-glutamate-meso-2,6-diaminoheptanedioate + ATP + UDP-N-acetylmuramate => ADP + H+ + Phosphate + UDP-N-acetylmuramoyl-L-alanyl-D-gamma-glutamyl-meso-2,6-diaminopimelate  (cytosol)

9. GlcNAc-anhMurNAc tetrapeptide transport in via proton symport (periplasm) (AGM4Pt2pp)
   N-Acetyl-D-glucosamine(anhydrous)N-Acetylmuramyl-tetrapeptide [periplasm] + H+ [periplasm] => N-Acetyl-D-glucosamine(anhydrous)N-Acetylmuramyl-tetrapeptide [cytosol] + H+ [cytosol]

10. N-Acetyl-D-glucosamine(anhydrous)N-Acetylmuramyl-tetrapeptide amidase (AGM4PA)
   N-Acetyl-D-glucosamine(anhydrous)N-Acetylmuramyl-tetrapeptide + H2O => L-alanine-D-glutamate-meso-2,6-diaminoheptanedioate-D-alanine + N-Acetyl-D-glucosamine(anhydrous)N-Acetylmuramic acid  (cytosol)
   Genes: WP_090521805.1

11. N-Acetyl-D-glucosamine(anhydrous)N-Acetylmuramyl beta -1,4-N-acetylglucosaminidase (AGMH)
   N-Acetyl-D-glucosamine(anhydrous)N-Acetylmuramic acid + H2O => N-Acetyl-D-glucosamine + 1,6-anhydrous-N-Acetylmuramate  (cytosol)
   Genes: WP_090521350.1

12. N-acetylglucosamine kinase (ACGAMK), EC 2.7.1.59
   N-Acetyl-D-glucosamine + ATP => N-Acetyl-D-glucosamine 6-phosphate + ADP + H+  (cytosol)

13. 1,6-anhydrous-N-Acetylmuramate kinase (ANHMK)
   1,6-anhydrous-N-Acetylmuramate + ATP + H2O => N-acetylmuramate 6-phosphate + ADP + H+  (cytosol)
   Genes: WP_090524959.1

14. N-Acetyl-D-glucosamine(anhydrous)N-Acetylmuramyl-tetrapeptide L,D-carboxypeptidase (AGM4PCP)
   N-Acetyl-D-glucosamine(anhydrous)N-Acetylmuramyl-tetrapeptide + H2O => D-Alanine + N-Acetyl-D-glucosamine(anhydrous)N-Acetylmuramyl-tripeptide  (cytosol)

15. N-Acetyl-D-glucosamine(anhydrous)N-Acetylmuramyl-tripeptide amidase (AGM3PA)
   N-Acetyl-D-glucosamine(anhydrous)N-Acetylmuramyl-tripeptide + H2O => L-alanine-D-glutamate-meso-2,6-diaminoheptanedioate + N-Acetyl-D-glucosamine(anhydrous)N-Acetylmuramic acid  (cytosol)
   Genes: WP_090521805.1

16. N-Acetyl-D-glucosamine(anhydrous)N-Acetylmuramyl-tripeptide beta -1,4-N-acetylglucosaminidase (AGM3PH)
   N-Acetyl-D-glucosamine(anhydrous)N-Acetylmuramyl-tripeptide + H2O => N-Acetyl-D-glucosamine + 1,6-anhydrous-N-Acetylmuramyl-tripeptide  (cytosol)
   Genes: WP_090521350.1

17. Anhydrous-N-Acetylmuramyl-tripeptide amidase (AM3PA)
   1,6-anhydrous-N-Acetylmuramyl-tripeptide + H2O => L-alanine-D-glutamate-meso-2,6-diaminoheptanedioate + 1,6-anhydrous-N-Acetylmuramate  (cytosol)
   Genes: WP_090521805.1

18. N-Acetyl-D-glucosamine(anhydrous)N-Acetylmuramyl-tetrapeptide beta -1,4-N-acetylglucosaminidase (AGM4PH)
   N-Acetyl-D-glucosamine(anhydrous)N-Acetylmuramyl-tetrapeptide + H2O => N-Acetyl-D-glucosamine + 1,6-anhydrous-N-Acetylmuramyl-tetrapeptide  (cytosol)
   Genes: WP_090521350.1

19. Anhydrous-N-Acetylmuramyl-tetrapeptide amidase (AM4PA)
   1,6-anhydrous-N-Acetylmuramyl-tetrapeptide + H2O => L-alanine-D-glutamate-meso-2,6-diaminoheptanedioate-D-alanine + 1,6-anhydrous-N-Acetylmuramate  (cytosol)
   Genes: WP_090521805.1

20. Murein D,D-endopeptidase (murein4px4p) (periplasm) (MDDEP1pp)
   H2O + Two disacharide linked murein units, tetrapeptide corsslinked tetrapeptide (A2pm->D-ala) (middle of chain) => Two linked disacharide tetrapeptide murein units (uncrosslinked, middle of chain)  (periplasm)
   Genes: WP_090520546.1 or WP_090523293.1

21. Murein lytic transglycosylase (murein4p4p) (periplasm) (MLTGY1pp)
   Two linked disacharide tetrapeptide murein units (uncrosslinked, middle of chain) => 2 N-Acetyl-D-glucosamine(anhydrous)N-Acetylmuramyl-tetrapeptide  (periplasm)
   Genes: WP_090520960.1 or WP_090523396.1 or WP_090524358.1 or WP_090525142.1

22. Murein L,D-endopeptidase (murein3px3p) (periplasm) (MLDEP1pp)
   H2O + Two disacharide linked murein units, tripeptide crosslinked tripeptide (A2pm->A2pm) (middle of chain) => Two linked disacharide tripeptide murein units (uncrosslinked, middle of chain)  (periplasm)
   Genes: WP_090520893.1 or WP_090522029.1 or WP_090522031.1 or WP_090523043.1 or WP_090525015.1

23. Murein lytic transglycosylase (murein3p3p) (periplasm) (MLTGY3pp)
   Two linked disacharide tripeptide murein units (uncrosslinked, middle of chain) => 2 N-Acetyl-D-glucosamine(anhydrous)N-Acetylmuramyl-tripeptide  (periplasm)
   Genes: WP_090520960.1 or WP_090523396.1 or WP_090524358.1 or WP_090525142.1

24. N-Acetyl-D-glucosamine(anhydrous)N-Acetylmuramyl-tripeptide amidase (periplasm) (AGM3PApp)
   N-Acetyl-D-glucosamine(anhydrous)N-Acetylmuramyl-tripeptide + H2O => L-alanine-D-glutamate-meso-2,6-diaminoheptanedioate + N-Acetyl-D-glucosamine(anhydrous)N-Acetylmuramic acid  (periplasm)
   Genes: WP_090521514.1

25. Tripeptide (LalaDgluMdap) transport via ABC system (periplasm) (3PEPTabcpp)
   ATP [cytosol] + H2O [cytosol] + L-alanine-D-glutamate-meso-2,6-diaminoheptanedioate [periplasm] => L-alanine-D-glutamate-meso-2,6-diaminoheptanedioate [cytosol] + ADP [cytosol] + H+ [cytosol] + Phosphate [cytosol]
   Genes: WP_090521521.1 and WP_090521523.1 and WP_090521525.1 and WP_090521526.1 and WP_090521899.1

26. Murein L,D-endopeptidase (murein5px3p) (periplasm) (MLDEP2pp)
   H2O + Two disacharide linked murein units, pentapeptide corsslinked tripeptide (A2pm->A2pm) (middle of chain) => Two linked disacharide pentapeptide and tripeptide murein units (uncrosslinked, middle of chain)  (periplasm)
   Genes: WP_090520893.1 or WP_090522029.1 or WP_090522031.1 or WP_090523043.1 or WP_090525015.1

27. Murein lytic transglycosylase (murein4p3p) (periplasm) (MLTGY2pp)
   Two linked disacharide tetrapeptide and tripeptide murein units (uncrosslinked, middle of chain) => N-Acetyl-D-glucosamine(anhydrous)N-Acetylmuramyl-tripeptide + N-Acetyl-D-glucosamine(anhydrous)N-Acetylmuramyl-tetrapeptide  (periplasm)
   Genes: WP_090520960.1 or WP_090523396.1 or WP_090524358.1 or WP_090525142.1